# Riboflavin metabolism - Elizabethkingia meningoseptica
KEGG pathway emg00740
Organism: Elizabethkingia meningoseptica (Prokaryotes > Bacteria > Bacteroidota > Elizabethkingia)
The steps and any description are KEGG's general ones. This genome's genes are matched to them by orthology.
Class: Metabolism > Metabolism of cofactors and vitamins

Riboflavin biosynthesis, plants and bacteria, GTP => riboflavin/FMN/FAD (module M00125, partly present)
1) GTP => 2,5-Diamino-6-(5-phospho-D-ribosylamino)pyrimidin-4(3H)-one. GTP + 4 H2O <=> Formate + 2,5-Diamino-6-(5-phospho-D-ribosylamino)pyrimidin-4(3H)-one + 2 Orthophosphate (R00425, EC 3.5.4.25). Catalysed by GTP cyclohydrolase II: BBD33_05930; 3,4-dihydroxy 2-butanone 4-phosphate synthase / GTP cyclohydrolase II: BBD33_01185.
2) 2,5-Diamino-6-(5-phospho-D-ribosylamino)pyrimidin-4(3H)-one => 5-Amino-6-(5'-phosphoribosylamino)uracil. 2,5-Diamino-6-(5-phospho-D-ribosylamino)pyrimidin-4(3H)-one + H2O <=> 5-Amino-6-(5'-phosphoribosylamino)uracil + Ammonia (R03459, EC 3.5.4.26). Catalysed by diaminohydroxyphosphoribosylaminopyrimidine deaminase / 5-amino-6-(5-phosphoribosylamino)uracil reductase: BBD33_08000.
3) 5-Amino-6-(5'-phosphoribosylamino)uracil => 5-Amino-6-(5'-phospho-D-ribitylamino)uracil. 5-Amino-6-(5'-phospho-D-ribitylamino)uracil + NADP+ <=> 5-Amino-6-(5'-phosphoribosylamino)uracil + NADPH + H+ (R03458, EC 1.1.1.193). Catalysed by diaminohydroxyphosphoribosylaminopyrimidine deaminase / 5-amino-6-(5-phosphoribosylamino)uracil reductase: BBD33_08000.
4) 5-Amino-6-(5'-phospho-D-ribitylamino)uracil => 5-Amino-6-(1-D-ribitylamino)uracil. Reaction R07280. No gene is listed for this step.
5) New starting compound: D-Ribulose 5-phosphate => L-3,4-Dihydroxybutan-2-one 4-phosphate. D-Ribulose 5-phosphate <=> L-3,4-Dihydroxybutan-2-one 4-phosphate + Formate (R07281, EC 4.1.99.12). Catalysed by 3,4-dihydroxy 2-butanone 4-phosphate synthase: BBD33_00945; 3,4-dihydroxy 2-butanone 4-phosphate synthase / GTP cyclohydrolase II: BBD33_01185.
6) 5-Amino-6-(1-D-ribitylamino)uracil + L-3,4-Dihydroxybutan-2-one 4-phosphate => 6,7-Dimethyl-8-(D-ribityl)lumazine. 5-Amino-6-(1-D-ribitylamino)uracil + L-3,4-Dihydroxybutan-2-one 4-phosphate <=> 6,7-Dimethyl-8-(D-ribityl)lumazine + 2 H2O + Orthophosphate (R04457, EC 2.5.1.78). Catalysed by 6,7-dimethyl-8-ribityllumazine synthase: BBD33_02600.
7) 6,7-Dimethyl-8-(D-ribityl)lumazine => Riboflavin. 2 6,7-Dimethyl-8-(D-ribityl)lumazine <=> Riboflavin + 5-Amino-6-(1-D-ribitylamino)uracil (R00066, EC 2.5.1.9). Catalysed by riboflavin synthase: BBD33_01990.
8) Riboflavin => FMN. ATP + Riboflavin <=> ADP + FMN (R00549, EC 2.7.1.26). Catalysed by riboflavin kinase / FMN adenylyltransferase: BBD33_09850.
9) FMN => FAD. ATP + FMN <=> Diphosphate + FAD (R00161, EC 2.7.7.2). Catalysed by riboflavin kinase / FMN adenylyltransferase: BBD33_09850.

Further reactions
Prenol => Dimethylallyl phosphate. Prenol + ATP <=> Dimethylallyl phosphate + ADP (R12897, EC 2.7.1.-). Catalysed by hydroxyethylthiazole kinase: BBD33_15640.
